Alpha-ribazole biosynthesis in Geofilum rubicundum JCM 15548

Class: Nucleoside biosynthesis. Proteins placed by automatic annotation (unreviewed entries).

Sub-pathway: alpha-ribazole from 5,6-dimethylbenzimidazole
Step 1 of 2: nicotinate-nucleotide--dimethylbenzimidazole phosphoribosyltransferase (EC 2.4.2.21). Genes: cobT (JCM15548_136, A0A0E9LSF7)
  5,6-dimethylbenzimidazole + nicotinate beta-D-ribonucleotide = alpha-ribazole 5'-phosphate + nicotinate + H(+) [RHEA:11196]
